Fatty acid biosynthesis in Gossypium davidsonii

Class: Lipid metabolism. Proteins placed by automatic annotation (unreviewed entries).

Member: beta-ketoacyl-[acyl-carrier-protein] synthase III (EC 2.3.1.180). Genes: Godav_016218 (A0A7J8RS34)
  malonyl-[ACP] + acetyl-CoA + H(+) = 3-oxobutanoyl-[ACP] + CO2 + CoA [RHEA:12080]
Member: very-long-chain 3-oxoacyl-CoA synthase (EC 2.3.1.199). Genes: Godav_017396 (A0A7J8QT57), Godav_017720 (A0A7J8QU63), Godav_018534 (A0A7J8QWR4), Godav_020060 (A0A7J8R329), Godav_011788 (A0A7J8RBH5), Godav_012727 (A0A7J8RFC6), Godav_014163 (A0A7J8RKA2), Godav_014533 (A0A7J8RLJ4), Godav_015194 (A0A7J8RNR8), Godav_016440 (A0A7J8RRB7), Godav_026189 (A0A7J8RSZ4), Godav_007767 (A0A7J8S9H9), Godav_008313 (A0A7J8SB66), Godav_008996 (A0A7J8SBQ3), Godav_003755 (A0A7J8SKI0), Godav_004786 (A0A7J8SNZ3), Godav_023540 (A0A7J8SSX8), Godav_024103 (A0A7J8STY3), Godav_002464 (A0A7J8SX14), Godav_025091 (A0A7J8TJ80)
  a very-long-chain acyl-CoA + malonyl-CoA + H(+) = a very-long-chain 3-oxoacyl-CoA + CO2 + CoA [RHEA:32727]
Member: very-long-chain (3R)-3-hydroxyacyl-CoA dehydratase (EC 4.2.1.134). Genes: Godav_027755 (A0A7J8RWX8)
  a very-long-chain (3R)-3-hydroxyacyl-CoA = a very-long-chain (2E)-enoyl-CoA + H2O [RHEA:45812]
Other members. Genes: Godav_021454 (A0A7J8R7R5), Godav_002328 (A0A7J8SWJ8), Godav_029973 (A0A7J8TEX7)
